# Arginine biosynthesis - Isosphaera pallida
KEGG pathway ipa00220
Organism: Isosphaera pallida (Prokaryotes > Bacteria > Planctomycetota > Isosphaera)
Derived from the reference map by orthology, which does not show that the pathway is active here.
Class: Metabolism > Amino acid metabolism

[Ornithine biosynthesis, glutamate => ornithine (module M00028, complete in this genome)]
1. L-Glutamate => N-Acetyl-L-glutamate. Acetyl-CoA + L-Glutamate <=> CoA + N-Acetyl-L-glutamate (R00259, EC 2.3.1.1). Catalysed by amino-acid N-acetyltransferase: Isop_2738; glutamate N-acetyltransferase / amino-acid N-acetyltransferase: Isop_3489.
2. N-Acetyl-L-glutamate => N-Acetyl-L-glutamate 5-phosphate. ATP + N-Acetyl-L-glutamate <=> ADP + N-Acetyl-L-glutamate 5-phosphate (R02649, EC 2.7.2.8). Catalysed by acetylglutamate kinase: Isop_0654.
3. N-Acetyl-L-glutamate 5-phosphate => N-Acetyl-L-glutamate 5-semialdehyde. N-Acetyl-L-glutamate 5-semialdehyde + Orthophosphate + NADP+ <=> N-Acetyl-L-glutamate 5-phosphate + NADPH + H+ (R03443, EC 1.2.1.38). Catalysed by N-acetyl-gamma-glutamyl-phosphate reductase: Isop_2724.
4. N-Acetyl-L-glutamate 5-semialdehyde => N-Acetylornithine. N-Acetylornithine + 2-Oxoglutarate <=> N-Acetyl-L-glutamate 5-semialdehyde + L-Glutamate (R02283, EC 2.6.1.11). Catalysed by acetylornithine/N-succinyldiaminopimelate aminotransferase: Isop_0653.
5. N-Acetylornithine <=> L-Ornithine. N-Acetylornithine + L-Glutamate <=> L-Ornithine + N-Acetyl-L-glutamate (R02282, EC 2.3.1.35). Catalysed by glutamate N-acetyltransferase / amino-acid N-acetyltransferase: Isop_3489.

[Ornithine-ammonia cycle (module M00978, complete in this genome)]
1. Ammonia => L-Glutamine. ATP + L-Glutamate + Ammonia <=> ADP + Orthophosphate + L-Glutamine (R00253, EC 6.3.1.2). Catalysed by glutamine synthetase: Isop_0061, Isop_0704.
2. L-Glutamine => Carbamoyl phosphate. 2 ATP + L-Glutamine + HCO3- + H2O <=> 2 ADP + Orthophosphate + L-Glutamate + Carbamoyl phosphate (R00575, EC 6.3.5.5). Catalysed by carbamoyl-phosphate synthase large subunit: Isop_0006; carbamoyl-phosphate synthase small subunit: Isop_3353.
3. Carbamoyl phosphate => L-Citrulline. Carbamoyl phosphate + L-Ornithine <=> Orthophosphate + L-Citrulline (R01398, EC 2.1.3.3). Catalysed by ornithine carbamoyltransferase: Isop_0652.
4. L-Citrulline => N-(L-Arginino)succinate. ATP + L-Citrulline + L-Aspartate <=> AMP + Diphosphate + N-(L-Arginino)succinate (R01954, EC 6.3.4.5). Catalysed by argininosuccinate synthase: Isop_2909.
5. N-(L-Arginino)succinate => L-Arginine. N-(L-Arginino)succinate <=> Fumarate + L-Arginine (R01086, EC 4.3.2.1). Catalysed by argininosuccinate lyase: Isop_1141.
6. L-Arginine => CO2 + Ammonia. L-Arginine + 2 H2O <=> L-Ornithine + CO2 + 2 Ammonia (R13308, EC 3.5.3.27). Catalysed by arginine dihydrolase: Isop_3073.

[Further reactions]
L-Glutamate <=> Ammonia. L-Glutamate + NAD+ + H2O <=> 2-Oxoglutarate + Ammonia + NADH + H+ (R00243, EC 1.4.1.3). Catalysed by glutamate dehydrogenase (NAD(P)+): Isop_1282.
L-Glutamate <=> Ammonia. L-Glutamate + NADP+ + H2O <=> 2-Oxoglutarate + Ammonia + NADPH + H+ (R00248, EC 1.4.1.3). Catalysed by glutamate dehydrogenase (NAD(P)+): Isop_1282.
L-Glutamine => Ammonia. L-Glutamine + H2O <=> L-Glutamate + Ammonia (R00256, EC 3.5.1.2). Catalysed by phosphoribosylformylglycinamidine synthase subunit PurQ / glutaminase: Isop_1807.
2-Oxoglutarate => L-Glutamate. L-Aspartate + 2-Oxoglutarate <=> Oxaloacetate + L-Glutamate (R00355, EC 2.6.1.1). Catalysed by aspartate aminotransferase: Isop_0587.

[Modules complete in this genome]
Ornithine biosynthesis, glutamate => ornithine (M00028)
Arginine biosynthesis, ornithine => arginine (M00844)
Ornithine-ammonia cycle (M00978)
